# O-Antigen nucleotide sugar biosynthesis - Nonlabens ulvanivorans
KEGG pathway nul00541
Organism: Nonlabens ulvanivorans (Prokaryotes > Bacteria > Bacteroidota > Nonlabens)
The steps and any description are KEGG's general ones. This genome's genes are matched to them by orthology.
Only part of this genome's gene assignments is listed here.
Class: Metabolism > Glycan biosynthesis and metabolism

CMP-KDO biosynthesis, ribulose-5P => CMP-KDO (module M00063, complete in this genome):
Step 1: D-Ribulose 5-phosphate <=> D-Arabinose 5-phosphate. D-Arabinose 5-phosphate <=> D-Ribulose 5-phosphate (R01530, EC 5.3.1.13). Catalysed by arabinose-5-phosphate isomerase: R1T42_01595.
Step 2: D-Arabinose 5-phosphate => 3-Deoxy-D-manno-octulosonate 8-phosphate. 3-Deoxy-D-manno-octulosonate 8-phosphate + Orthophosphate <=> Phosphoenolpyruvate + D-Arabinose 5-phosphate + H2O (R03254, EC 2.5.1.55). Catalysed by 2-dehydro-3-deoxyphosphooctonate aldolase (KDO 8-P synthase): kdsA (R1T42_07860).
Step 3: 3-Deoxy-D-manno-octulosonate 8-phosphate => 3-Deoxy-D-manno-octulosonate. 3-Deoxy-D-manno-octulosonate 8-phosphate + H2O <=> 3-Deoxy-D-manno-octulosonate + Orthophosphate (R03350, EC 3.1.3.45). Catalysed by 3-deoxy-D-manno-octulosonate 8-phosphate phosphatase (KDO 8-P phosphatase): R1T42_04445.
Step 4: 3-Deoxy-D-manno-octulosonate => CMP-3-deoxy-D-manno-octulosonate. CTP + 3-Deoxy-D-manno-octulosonate <=> Diphosphate + CMP-3-deoxy-D-manno-octulosonate (R03351, EC 2.7.7.38). Catalysed by 3-deoxy-manno-octulosonate cytidylyltransferase (CMP-KDO synthetase): kdsB (R1T42_05565).

dTDP-L-Rha biosynthesis, Glc-1P => dTDP-L-Rha (module M00793, complete in this genome):
Step 1: D-Glucose 1-phosphate => dTDP-glucose. dTTP + D-Glucose 1-phosphate <=> Diphosphate + dTDP-glucose (R02328, EC 2.7.7.24). Catalysed by glucose-1-phosphate thymidylyltransferase: R1T42_11370, rfbA (R1T42_12005).
Step 2: dTDP-glucose => dTDP-4-oxo-6-deoxy-D-glucose. dTDP-glucose <=> dTDP-4-oxo-6-deoxy-D-glucose + H2O (R06513, EC 4.2.1.46). Catalysed by dTDP-glucose 4,6-dehydratase: rfbB (R1T42_12000), R1T42_12080.
Step 3: dTDP-4-oxo-6-deoxy-D-glucose <=> dTDP-4-dehydro-beta-L-rhamnose (R06514, EC 5.1.3.13). Catalysed by dTDP-4-dehydrorhamnose 3,5-epimerase: rfbC (R1T42_12010).
Step 4: dTDP-4-dehydro-beta-L-rhamnose => dTDP-L-rhamnose. dTDP-L-rhamnose + NADP+ <=> dTDP-4-dehydro-beta-L-rhamnose + NADPH + H+ (R02777, EC 1.1.1.133). Catalysed by dTDP-4-dehydrorhamnose reductase: rfbD (R1T42_12015).

UDP-GalNAcA biosynthesis, UDP-GlcNAc => UDP-GalNAcA (module M01036, complete in this genome):
Step 1: UDP-N-acetyl-alpha-D-glucosamine => UDP-N-acetyl-2-amino-2-deoxy-D-glucuronate. UDP-N-acetyl-alpha-D-glucosamine + 2 NAD+ + H2O <=> UDP-N-acetyl-2-amino-2-deoxy-D-glucuronate + 2 NADH + 2 H+ (R00421, EC 1.1.1.136). Catalysed by UDP-N-acetyl-D-glucosamine/UDP-N-acetyl-D-galactosamine dehydrogenase: R1T42_06115.
Step 2: UDP-N-acetyl-2-amino-2-deoxy-D-glucuronate <=> UDP-N-acetyl-D-galactosaminuronic acid (R08706, EC 5.1.3.45). Catalysed by UDP-N-acetylglucosamine/UDP-N-acetyl-alpha-D-glucosaminouronate 4-epimerase: R1T42_06120.
Step 3: From the substrate of step 1: UDP-N-acetyl-alpha-D-glucosamine <=> UDP-N-acetyl-D-galactosamine (R00418, EC 5.1.3.7). Catalysed by UDP-N-acetylglucosamine/UDP-N-acetyl-alpha-D-glucosaminouronate 4-epimerase: R1T42_06120.
Step 4: UDP-N-acetyl-D-galactosamine => UDP-N-acetyl-D-galactosaminuronic acid. UDP-N-acetyl-D-galactosamine + 2 NAD+ + H2O <=> UDP-N-acetyl-D-galactosaminuronic acid + 2 NADH + 2 H+ (R06894, EC 1.1.1.-). Catalysed by UDP-N-acetyl-D-glucosamine/UDP-N-acetyl-D-galactosamine dehydrogenase: R1T42_06115.

GDP-L-Fuc biosynthesis, GDP-Man => GDP-L-Fuc (module M01016, complete in this genome):
Step 1: GDP-mannose => GDP-4-dehydro-6-deoxy-D-mannose. GDP-mannose <=> GDP-4-dehydro-6-deoxy-D-mannose + H2O (R00888, EC 4.2.1.47). Catalysed by GDPmannose 4,6-dehydratase: gmd (R1T42_12020).
Step 2: GDP-4-dehydro-6-deoxy-D-mannose => GDP-L-fucose. GDP-L-fucose + NADP+ <=> GDP-4-dehydro-6-deoxy-D-mannose + NADPH + H+ (R05692, EC 1.1.1.271). Catalysed by GDP-L-fucose synthase: R1T42_12025.

Further reactions:
* UDP-N-acetyl-alpha-D-glucosamine => UDP-2-acetamido-2,6-dideoxy-beta-L-arabino-hexos-4-ulose. UDP-N-acetyl-alpha-D-glucosamine <=> UDP-2-acetamido-2,6-dideoxy-beta-L-arabino-hexos-4-ulose + H2O (R09697, EC 4.2.1.115). Catalysed by UDP-N-acetylglucosamine 4,6-dehydratase: pseB (R1T42_06105).
* UDP-glucose => UDP-glucuronate. UDP-glucose + H2O + 2 NAD+ <=> UDP-glucuronate + 2 NADH + 2 H+ (R00286, EC 1.1.1.22). Catalysed by UDPglucose 6-dehydrogenase: R1T42_06110.
* 2,4-Bis(acetamido)-2,4,6-trideoxy-beta-L-altropyranose => Pseudaminic acid. 2,4-Bis(acetamido)-2,4,6-trideoxy-beta-L-altropyranose + Phosphoenolpyruvate + H2O <=> Pseudaminic acid + Orthophosphate (R09841, EC 2.5.1.97). Catalysed by pseudaminic acid synthase: pseI (R1T42_06075).
* UDP-2-acetamido-2-deoxy-alpha-D-ribo-hex-3-uluronate => UDP-2-acetamido-3-amino-2,3-dideoxy-alpha-D-glucuronate. UDP-2-acetamido-2-deoxy-alpha-D-ribo-hex-3-uluronate + L-Glutamate <=> UDP-2-acetamido-3-amino-2,3-dideoxy-alpha-D-glucuronate + 2-Oxoglutarate (R10141, EC 2.6.1.98). Catalysed by UDP-2-acetamido-2-deoxy-ribo-hexuluronate aminotransferase: R1T42_10675.
* UDP-N-acetyl-alpha-D-glucosamine <=> UDP-N-acetyl-D-mannosamine (R00420, EC 5.1.3.14). Catalysed by UDP-N-acetylglucosamine 2-epimerase (non-hydrolysing): wecB (R1T42_01370).
* D-Mannose 1-phosphate <=> GDP-mannose. GTP + D-Mannose 1-phosphate <=> Diphosphate + GDP-mannose (R00885, EC 2.7.7.13). Catalysed by mannose-1-phosphate guanylyltransferase: R1T42_06245.

Modules complete in this genome:
* CMP-KDO biosynthesis, ribulose-5P => CMP-KDO (M00063)
* dTDP-L-Rha biosynthesis, Glc-1P => dTDP-L-Rha (M00793)
* GDP-L-Fuc biosynthesis, GDP-Man => GDP-L-Fuc (M01016)
* UDP-GalNAcA biosynthesis, UDP-GlcNAc => UDP-GalNAcA (M01036)
